FAD biosynthesis in Pluralibacter gergoviae

Class: Cofactor biosynthesis. Proteins placed by automatic annotation (unreviewed entries).

Sub-pathway: FAD from FMN
Step 1 of 1: FAD synthase (EC 2.7.7.2); riboflavin kinase (EC 2.7.1.26). Genes: ABW06_15265 (A0A089PVK9)
  FMN + ATP + H(+) = FAD + diphosphate [RHEA:17237]
  riboflavin + ATP = FMN + ADP + H(+) [RHEA:14357]
